Organism: Brassica napus
Source: MapMan bin assignment (PLAZA 5.0)

Genes assigned to this bin (2):
- C02p22440
- A02p13930

MapMan bin: Phytohormone action > abscisic acid > biosynthesis > neoxanthin synthase (ABA4)
Identifier: 11.1.1.2
Parent bin: Phytohormone action > abscisic acid > biosynthesis
